Organism: Paracoccus alcaliphilus. Proteins placed by automatic annotation (unreviewed entries).

Sub-pathway: 1-deoxy-D-xylulose 5-phosphate from D-glyceraldehyde 3-phosphate and pyruvate
Step 1 of 1: 1-deoxy-D-xylulose-5-phosphate synthase (EC 2.2.1.7). Genes: dxs (SAMN04489859_101481, A0A1H8IW08)
  D-glyceraldehyde 3-phosphate + pyruvate + H(+) = 1-deoxy-D-xylulose 5-phosphate + CO2 [RHEA:12605]

Pathway: 1-deoxy-D-xylulose 5-phosphate biosynthesis (metabolic intermediate biosynthesis) in Paracoccus alcaliphilus.
